Tristetraprolin (TTP, ZFP36) binds and destabilizes mRNA

Organism: Xenopus tropicalis
Source: Reactome R-XTR-450513; GO: regulation of mRNA stability (GO:0043488)

Inferred computationally, by protein orthology, from the curated human pathway; names of forms and residue numbers follow that pathway's proteins.

Parent pathway: Regulation of mRNA stability by proteins that bind AU-rich elements

Evidence (PubMed): 16391004, 18481987, 12440953, 12704645

Steps, following the curated links (steps without a link are placed after those that make their inputs):

(1) ZFP36 (Tristetraproline, TTP) binds AU-rich elements in 3' UTR of target mRNAs
Equation: ZFP36 + TNPO1 + mRNA Transcript Targeted by Tristetraproline → TTP:mRNA Complex
Takes place in: cytosol
Where:
  TTP:mRNA Complex = complex of ZFP36, TNPO1, mRNA Transcript Targeted by Tristetraproline
Evidence (PubMed): 17369404, 12639954, 17133347, 15117938, 18367721, 12646273, 10330172, 12705825, 12324455, 19729507
Followed by: step 2

(2) ZFP36 (TTP) recruits RNA degradation activities
Equation: DCP1A + DCP2 + TTP:mRNA Complex + Exosome Complex + XRN1 → TTP:mRNA Degradation Complex
Takes place in: cytosol
Where:
  Exosome Complex = complex of EXOSC2, Exosome Ring Hexamer, EXOSC3, EXOSC1, DIS3
  Exosome Ring Hexamer = complex of EXOSC4, EXOSC6, EXOSC9, EXOSC5, EXOSC8(1-276), EXOSC7
  TTP:mRNA Degradation Complex = complex of DCP1A, DCP2, Exosome Complex, TTP:mRNA Complex, XRN1
Evidence (PubMed): 12748283, 17133347, 15687258, 11719186

(3) p-S60,S186-ZFP36 (Tristetraproline, TTP) binds 14-3-3beta
Equation: YWHAB + Phosphorylated TTP:mRNA Complex → Phosphorylated TTP:mRNA:14-3-3 Complex
Takes place in: cytosol
Where:
  Phosphorylated TTP:mRNA Complex = complex of phospho-zfp36, TNPO1, mRNA Transcript Targeted by Tristetraproline
  phospho-zfp36: with O-phospho-L-serine at 60, O-phospho-L-serine at 186
  Phosphorylated TTP:mRNA:14-3-3 Complex = complex of YWHAB, Phosphorylated TTP:mRNA Complex
Evidence (PubMed): 15944294, 14688255, 15014438, 18481987

Members (16): dcp1a, dcp2, dis3, exosc1, exosc2, exosc3, exosc4, exosc5, exosc6, exosc7, exosc8, exosc9, tnpo1, xrn1, ywhab, zfp36